Pathway: DNA replication - Drosophila mojavensis
KEGG pathway dmo03030
Organism: Drosophila mojavensis (Eukaryotes > Animals > Insects > Diptera)
Projected from a reference pathway through KEGG orthologs, so not all of it need apply to this organism.
Class: Genetic Information Processing > Replication and repair

A complex network of interacting proteins and enzymes is required for DNA replication. Generally, DNA replication follows a multistep enzymatic pathway. At the DNA replication fork, a DNA helicase (DnaB or MCM complex) precedes the DNA synthetic machinery and unwinds the duplex parental DNA in cooperation with the SSB or RPA. On the leading strand, replication occurs continuously in a 5 to 3 direction, whereas on the lagging strand, DNA replication occurs discontinuously by synthesis and joining of short Okazaki fragments. In prokaryotes, the leading strand replication apparatus consists of a DNA polymerase (pol III core), a sliding clamp (beta), and a clamp loader (gamma delta complex). The DNA primase (DnaG) is needed to form RNA primers. Normally, during replication of the lagging-strand DNA template, an RNA primer is removed either by an RNase H or by the 5 to 3 exonuclease activity of DNA pol I, and the DNA ligase joins the Okazaki fragments. In eukaryotes, three DNA polymerases (alpha, delta, and epsilon) have been identified. DNA primase forms a permanent complex with DNA polymerase alpha. PCNA and RFC function as a clamp and a clamp loader. FEN 1 and RNase H1 remove the RNA from the Okazaki fragments and DNA ligase I joins the DNA.

## Genes
* Dmoj_GI10091: uncharacterized protein [K03111]
* Dmoj_GI26242: uncharacterized protein [K03469; EC 3.1.26.4]
* Dmoj_GI24276: uncharacterized protein [K07466]
* Dmoj_GI18198: uncharacterized protein [K04802]
* Dmoj_GI18526: uncharacterized protein [K04802]
* Dmoj_GI17500: uncharacterized protein [K10742; EC 5.6.2.3, 3.1.-.-]
* Dmoj_GI18754: uncharacterized protein [K04799; EC 3.1.-.-]
* Dmoj_GI10263: uncharacterized protein [K02320; EC 2.7.7.7]
* Dmoj_GI10451: uncharacterized protein [K02321]
* Dmoj_GI12823: uncharacterized protein [K02684; EC 2.7.7.102]
* Dmoj_GI11919: uncharacterized protein [K02685]
* Dmoj_GI13419: uncharacterized protein, isoform
* Dmoj_GI12543: uncharacterized protein [K02328]
* Dmoj_GI17565: uncharacterized protein [K03504]
* Dmoj_GI24369: uncharacterized protein [K02324; EC 2.7.7.7]
* Dmoj_GI12037: uncharacterized protein [K02325; EC 2.7.7.7]
* Dmoj_GI10366: uncharacterized protein [K02326; EC 2.7.7.7]
* Dmoj_GI20560: uncharacterized protein [K03506; EC 2.7.7.7]
* Dmoj_GI22091: uncharacterized protein [K02540; EC 5.6.2.3]
* Dmoj_GI11075: uncharacterized protein [K02541; EC 5.6.2.3]
* Dmoj_GI20404: uncharacterized protein [K02212; EC 5.6.2.3]
* Dmoj_GI23737: uncharacterized protein [K02209; EC 5.6.2.3]
* Dmoj_GI21813: uncharacterized protein [K02542; EC 5.6.2.3]
* Dmoj_GI12937: uncharacterized protein [K02210; EC 5.6.2.3]
* Dmoj_GI18202: uncharacterized protein [K10739]
* Dmoj_GI14830: uncharacterized protein [K10740]
* Dmoj_GI10247: uncharacterized protein [K10754]
